A KEGG organism pathway
Organism: Natronorubrum bangense (Prokaryotes > Archaea > Methanobacteriota > Natronorubrum)
Genes are placed on KEGG's reference pathway by orthology. The organism may not use every step.

Reaction sequence 1
Step 1: Pyruvate + Thiamin diphosphate => 2-(alpha-Hydroxyethyl)thiamine diphosphate. Pyruvate + Thiamin diphosphate <=> 2-(alpha-Hydroxyethyl)thiamine diphosphate + CO2 (R00014, EC 1.2.4.1). Catalysed by pyruvate dehydrogenase E1 component subunit alpha: pdhA (DV706_09860), pdhA (DV706_06285); pyruvate dehydrogenase E1 component subunit beta: DV706_06280.
Step 2: 2-(alpha-Hydroxyethyl)thiamine diphosphate + Enzyme N6-(lipoyl)lysine <=> [Dihydrolipoyllysine-residue acetyltransferase] S-acetyldihydrolipoyllysine + Thiamin diphosphate (R03270, EC 1.2.4.1). Catalysed by pyruvate dehydrogenase E1 component subunit alpha: pdhA; pyruvate dehydrogenase E1 component subunit beta: DV706_06280.
Step 3: [Dihydrolipoyllysine-residue acetyltransferase] S-acetyldihydrolipoyllysine <=> Acetyl-CoA + Enzyme N6-(dihydrolipoyl)lysine. Acetyl-CoA + Enzyme N6-(dihydrolipoyl)lysine <=> CoA + [Dihydrolipoyllysine-residue acetyltransferase] S-acetyldihydrolipoyllysine (R02569, EC 2.3.1.12). Catalysed by pyruvate dehydrogenase E2 component (dihydrolipoyllysine-residue acetyltransferase): DV706_06275.
  Alternative to steps 1-3: Pyruvate => Acetyl-CoA. Pyruvate + CoA + NAD+ <=> Acetyl-CoA + CO2 + NADH + H+ (R00209, EC 1.2.1.104). Catalysed by pyruvate dehydrogenase E1 component subunit alpha: pdhA; pyruvate dehydrogenase E1 component subunit beta: DV706_06280; dihydrolipoyl dehydrogenase: lpdA (DV706_06270); pyruvate dehydrogenase E2 component (dihydrolipoyllysine-residue acetyltransferase): DV706_06275. Alternatively: 2 Reduced ferredoxin + Acetyl-CoA + CO2 + 2 H+ <=> 2 Oxidized ferredoxin + Pyruvate + CoA (R01196, EC 1.2.7.1, 1.2.7.11). Catalysed by pyruvate ferredoxin oxidoreductase alpha subunit: DV706_12430; pyruvate ferredoxin oxidoreductase beta subunit: DV706_12435; 2-oxoglutarate/2-oxoacid ferredoxin oxidoreductase subunit alpha: DV706_14375; 2-oxoglutarate/2-oxoacid ferredoxin oxidoreductase subunit beta: DV706_14370.
Step 4: Enzyme N6-(dihydrolipoyl)lysine <=> Enzyme N6-(lipoyl)lysine. Enzyme N6-(dihydrolipoyl)lysine + NAD+ <=> Enzyme N6-(lipoyl)lysine + NADH + H+ (R07618, EC 1.8.1.4). Catalysed by dihydrolipoyl dehydrogenase: lpdA.

Reaction sequence 2
Step 1: Phosphoenolpyruvate + CO2 => Oxaloacetate. Orthophosphate + Oxaloacetate <=> H2O + Phosphoenolpyruvate + CO2 (R00345, EC 4.1.1.31). Catalysed by phosphoenolpyruvate carboxylase: DV706_11790.
Step 2: Oxaloacetate <=> (S)-Malate. (S)-Malate + NAD+ <=> Oxaloacetate + NADH + H+ (R00342, EC 1.1.1.37). Catalysed by malate dehydrogenase: DV706_06600.

Further reactions
  (S)-Malate <=> Pyruvate + CO2. (S)-Malate + NADP+ <=> Pyruvate + CO2 + NADPH + H+ (R00216, EC 1.1.1.40). Catalysed by malate dehydrogenase (oxaloacetate-decarboxylating)(NADP+): DV706_11690, DV706_15440.
  Pyruvate <=> Phosphoenolpyruvate. ATP + Pyruvate + H2O <=> AMP + Phosphoenolpyruvate + Orthophosphate (R00199, EC 2.7.9.2). Catalysed by pyruvate, water dikinase: DV706_03360.
  Phosphoenolpyruvate => Pyruvate. ATP + Pyruvate <=> ADP + Phosphoenolpyruvate (R00200, EC 2.7.1.40). Catalysed by pyruvate kinase: pyk (DV706_03335).
  Acetyl phosphate => Acetate. Acetyl phosphate + H2O <=> Acetate + Orthophosphate (R00317, EC 3.6.1.7). Catalysed by acylphosphatase: DV706_11560.
  Acetate <=> Acetyl-CoA. ATP + Acetate + CoA <=> ADP + Acetyl-CoA + Orthophosphate (R00229, EC 6.2.1.13). Catalysed by acetate---CoA ligase (ADP-forming): DV706_13205, DV706_05420.
  Acetate <=> Acetyl adenylate. ATP + Acetate <=> Diphosphate + Acetyl adenylate (R00316, EC 6.2.1.1). Catalysed by acetyl-CoA synthetase: DV706_06915, DV706_09865, acs (DV706_02695), acs (DV706_02705), DV706_16075, DV706_19730, DV706_17310, DV706_01195, DV706_05860, DV706_13860.
  Acetyl adenylate <=> Acetyl-CoA. Acetyl adenylate + CoA <=> AMP + Acetyl-CoA (R00236, EC 6.2.1.1). Catalysed by acetyl-CoA synthetase: DV706_06915, DV706_09865, acs, DV706_16075, DV706_19730, DV706_17310, DV706_01195, DV706_05860, DV706_13860.
  Acetyl-CoA => Acetoacetyl-CoA. 2 Acetyl-CoA <=> CoA + Acetoacetyl-CoA (R00238, EC 2.3.1.9). Catalysed by acetyl-CoA C-acetyltransferase: DV706_19395, DV706_20340, DV706_15220, DV706_19745, DV706_03080, DV706_07335, DV706_02030.
  Acetate <=> Acetyl-CoA. Succinyl-CoA + Acetate <=> Acetyl-CoA + Succinate (R10343, EC 2.8.3.18). Catalysed by succinyl-CoA:acetate CoA-transferase: DV706_21420.
  Acetyl-CoA => Malonyl-CoA. ATP + Acetyl-CoA + HCO3- <=> ADP + Orthophosphate + Malonyl-CoA (R00742, EC 6.4.1.2). Catalysed by acetyl-CoA carboxylase biotin carboxyl carrier protein: DV706_20140; acetyl-CoA/propionyl-CoA/long-chain acyl-CoA carboxylase, biotin carboxylase, biotin carboxyl carrier protein: DV706_06905, DV706_20125, DV706_15185.
  Acetyl-CoA <=> Acetate. Acetyl-CoA + Propanoate <=> Acetate + Propanoyl-CoA (R00928, EC 2.8.3.1). Catalysed by propionate CoA-transferase: DV706_19760.
  Acetyl-CoA => alpha-Isopropylmalate. alpha-Isopropylmalate + CoA <=> Acetyl-CoA + 3-Methyl-2-oxobutanoic acid + H2O (R01213, EC 2.3.3.13). Catalysed by 2-isopropylmalate synthase: DV706_10280.
  (R)-Lactate => Pyruvate. (R)-Lactate + 2 Ferricytochrome c <=> Pyruvate + 2 Ferrocytochrome c + 2 H+ (R00197, EC 1.1.2.4). Catalysed by D-lactate dehydrogenase (cytochrome): DV706_14330.
  Oxaloacetate <=> Phosphoenolpyruvate. ATP + Oxaloacetate <=> ADP + Phosphoenolpyruvate + CO2 (R00341, EC 4.1.1.49). Catalysed by phosphoenolpyruvate carboxykinase (ATP): DV706_12745.
  Phosphoenolpyruvate => Pyruvate. Nucleoside triphosphate + Pyruvate <=> NDP + Phosphoenolpyruvate (R02320, EC 2.7.1.40). Catalysed by pyruvate kinase: pyk.
  (S)-Malate <=> Fumarate. (S)-Malate <=> Fumarate + H2O (R01082, EC 4.2.1.2). Catalysed by fumarate hydratase, class II: DV706_14850.
  Acetaldehyde <=> Acetate. Acetaldehyde + NAD+ + H2O <=> Acetate + NADH + H+ (R00710, EC 1.2.1.3). Catalysed by aldehyde dehydrogenase (NAD+): DV706_01565, DV706_15880, DV706_01390, DV706_15705, DV706_17325, DV706_09875.
  (R)-S-Lactoylglutathione => (R)-Lactate. (R)-S-Lactoylglutathione + H2O <=> Glutathione + (R)-Lactate (R01736, EC 3.1.2.6). Catalysed by hydroxyacylglutathione hydrolase: DV706_09050, DV706_11815.
  (R)-S-Lactoylglutathione <=> Methylglyoxal. (R)-S-Lactoylglutathione <=> Glutathione + Methylglyoxal (R02530, EC 4.4.1.5). Catalysed by lactoylglutathione lyase: DV706_11495, DV706_16915, DV706_17920, DV706_00355.

The pathway described above: Pyruvate metabolism - Natronorubrum bangense
KEGG pathway nbg00620
Class: Metabolism > Carbohydrate metabolism

Modules complete in this genome
  CAM (Crassulacean acid metabolism), dark (M00168)
  Pyruvate oxidation, pyruvate => acetyl-CoA (M00307)
